Pathway: Taurine and hypotaurine metabolism - Advenella kashmirensis
KEGG pathway aka00430
Organism: Advenella kashmirensis (Prokaryotes > Bacteria > Betaproteobacteria > Advenella)
Projected from a reference pathway through KEGG orthologs, so not all of it need apply to this organism.
Class: Metabolism > Metabolism of other amino acids

[Reactions]
  Acetyl-CoA <=> Acetyl phosphate. Acetyl-CoA + Orthophosphate <=> CoA + Acetyl phosphate (R00230, EC 2.3.1.8). Catalysed by phosphate acetyltransferase: TKWG_22560.
  Sulfoacetyl-CoA => Sulfoacetaldehyde. Sulfoacetaldehyde + CoA + NADP+ <=> Sulfoacetyl-CoA + NADPH + H+ (R09557, EC 1.2.1.81). Catalysed by sulfoacetaldehyde dehydrogenase: TKWG_02680.
  Taurine => Sulfoacetaldehyde. Taurine + H2O + 2 Ferricytochrome c <=> Sulfoacetaldehyde + Ammonia + 2 Ferrocytochrome c + 2 H+ (R01685, EC 1.4.2.-). Catalysed by taurine dehydrogenase small subunit: TKWG_22625; taurine dehydrogenase large subunit: TKWG_22620.
  Taurine => 5-L-Glutamyl-taurine. (5-L-Glutamyl)-peptide + Taurine <=> Peptide + 5-L-Glutamyl-taurine (R01687, EC 2.3.2.2). Catalysed by gamma-glutamyltranspeptidase / glutathione hydrolase: TKWG_24245, TKWG_02560, TKWG_13970.
